Molybdopterin biosynthesis in Marisediminitalea aggregata

Class: Cofactor biosynthesis. Proteins placed by automatic annotation (unreviewed entries).

Member: molybdopterin synthase (EC 2.8.1.12). Genes: SAMN05216361_2034 (A0A1M5JCD1)
  2 [molybdopterin-synthase sulfur-carrier protein]-C-terminal-Gly-aminoethanethioate + cyclic pyranopterin phosphate + H2O = molybdopterin + 2 [molybdopterin-synthase sulfur-carrier protein]-C-terminal Gly-Gly + 2 H(+) [RHEA:26333]
Member: molybdopterin molybdotransferase (EC 2.10.1.1). Genes: SAMN05216361_3692 (A0A1M5Q156)
  adenylyl-molybdopterin + molybdate = Mo-molybdopterin + AMP + H(+) [RHEA:35047]
Member: cyclic pyranopterin monophosphate synthase (EC 4.6.1.17). Genes: moaC (SAMN05216361_2036, A0A1M5JDG2)
  (8S)-3',8-cyclo-7,8-dihydroguanosine 5'-triphosphate = cyclic pyranopterin phosphate + diphosphate [RHEA:49580]
Other members. Genes: SAMN05216361_2037 (A0A1M5JCQ9), SAMN05216361_2035 (A0A1M5JE04)
